CTP biosynthesis via de novo pathway in Scytonema hofmannii PCC 7110

Class: Pyrimidine metabolism. Proteins placed by automatic annotation (unreviewed entries).

Sub-pathway: UDP from UMP (UMPK route)
Step 1 of 1: UMP kinase (EC 2.7.4.22). Genes: pyrH (WA1_31545, A0A139X3N8)
  UMP + ATP = UDP + ADP [RHEA:24400]

Sub-pathway: CTP from UDP
Step 2 of 2: CTP synthase (glutamine hydrolyzing) (EC 6.3.4.2). Genes: WA1_09730 (A0A139WRG4)
  UTP + L-glutamine + ATP + H2O = CTP + L-glutamate + ADP + phosphate + 2 H(+) [RHEA:26426]
Step 2 of 2: CTP synthase (glutamine hydrolyzing) (EC 6.3.4.2). Genes: pyrG (WA1_13005, A0A139XEB8)
  UTP + L-glutamine + ATP + H2O = CTP + L-glutamate + ADP + phosphate + 2 H(+) [RHEA:26426]
  UTP + NH4(+) + ATP = CTP + ADP + phosphate + 2 H(+) [RHEA:16597]
  L-glutamine + H2O = L-glutamate + NH4(+) [RHEA:15889]
